A KEGG organism pathway
Organism: Aminipila terrae (Prokaryotes > Bacteria > Clostridia > Aminipila)
Projected from a reference pathway through KEGG orthologs, so not all of it need apply to this organism.

Interactions and regulation (reference wiring, genes placed by orthology)
  Orthophosphate is linked to Ami3637_00525 [phoR] (relation type not given).
  Ami3637_00525 [phoR] activates Ami3637_00530 [phoB1]/Ami3637_08470 [phoB1] by phosphorylation.
  Potassium cation activates Ami3637_07890 [kdpD]/Ami3637_14180 [kdpD].
  Ami3637_07890 [kdpD]/Ami3637_14180 [kdpD] activates Ami3637_07885 [kdpE]/Ami3637_14185 [kdpE] by phosphorylation.
  Ami3637_07885 [kdpE]/Ami3637_14185 [kdpE] induces expression of kdpA and Ami3637_07860 [kdpC].
  Ami3637_07180 [vicK] activates Ami3637_07190 [vicR] by phosphorylation.
  Ami3637_13820 [atoC] induces expression of Ami3637_04905 [atoD]/Ami3637_09165 [atoD], Ami3637_04900 [atoA]/Ami3637_09170 [atoA] and Ami3637_08500 [ACAT].
  Bacitracin is linked to the complex of Ami3637_09700 [braE] + Ami3637_09695 [braD] (relation type not given).
  The complex of Ami3637_05590 [cheA] + Ami3637_00445 [mcp] group (Ami3637_00445 [mcp], Ami3637_00450 [mcp], Ami3637_01200 [mcp], Ami3637_01445 [mcp], Ami3637_04045 [mcp], Ami3637_07200 [mcp], Ami3637_07725 [mcp], Ami3637_08130 [mcp], Ami3637_08165 [mcp], Ami3637_08170 [mcp], Ami3637_09365 [mcp], Ami3637_10210 [mcp], Ami3637_10215 [mcp], Ami3637_10465 [mcp], Ami3637_11575 [mcp], Ami3637_12460 [mcp], Ami3637_13655 [mcp], Ami3637_14105 [mcp], Ami3637_14565 [mcp], Ami3637_15525 [mcp], Ami3637_15560 [mcp], Ami3637_16880 [mcp], Ami3637_16885 [mcp], Ami3637_16890 [mcp]) activates Ami3637_00870 [cheY]/Ami3637_05775 [cheY], cheB and Ami3637_07740 [cheV] by phosphorylation.
  cheB inhibits Ami3637_00445 [mcp] group by demethylation.
  Ami3637_05595 [cheR] activates Ami3637_00445 [mcp] group by methylation.
  Ami3637_07390 [nisK] activates Ami3637_07395 [nisR] by phosphorylation.
  Ami3637_07395 [nisR] induces expression of Ami3637_07390 [nisK], Ami3637_07395 [nisR], Ami3637_07410 [nisF], Ami3637_07405 [nisE] and Ami3637_07400 [nisG].
  L-Glutamine is linked to Ami3637_13600 [glnK] (relation type not given).
  Ami3637_09700 [braE] activates Ami3637_09690 [braS].
  Ami3637_09690 [braS] activates Ami3637_09685 [braR] by phosphorylation.
  Ami3637_09685 [braR] induces expression of Ami3637_09695 [braD] and Ami3637_09700 [braE].

Genes
  Ami3637_00525: GHKL domain-containing protein [K07636; EC 2.7.13.3]
  Ami3637_00530: response regulator [K07658]
  Ami3637_08470: response regulator [K07658]
  Ami3637_08445: phosphate ABC transporter substrate-binding protein [K02040]
  Ami3637_15260: two-component sensor histidine kinase [K07650; EC 2.7.13.3]
  Ami3637_06580: trypsin-like serine protease [K04771; EC 3.4.21.107]
  Ami3637_05645: flagellin [K02406]
  motA (Ami3637_04155): flagellar motor stator protein MotA [K02556]
  Ami3637_07890: DUF4118 domain-containing protein [K07646; EC 2.7.13.3]
  Ami3637_14180: DUF4118 domain-containing protein [K07646; EC 2.7.13.3]
  Ami3637_07885: response regulator [K07667]
  Ami3637_14185: response regulator [K07667]
  kdpA (Ami3637_07875): potassium-transporting ATPase subunit KdpA [K01546]
  Ami3637_07860: K(+)-transporting ATPase subunit C [K01548]
  Ami3637_10610: response regulator [K07775]
  Ami3637_07180: HAMP domain-containing protein [K07652; EC 2.7.13.3]
  Ami3637_07190: response regulator [K07668]
  dnaA (Ami3637_07460): chromosomal replication initiator protein DnaA [K02313]
  Ami3637_09700: ABC transporter permease [K19084]
  Ami3637_09695: ATP-binding cassette domain-containing protein [K19083]
  Ami3637_09690: sensor histidine kinase [K19081; EC 2.7.13.3]
  Ami3637_09685: response regulator [K19082]
  dltA (Ami3637_11680): D-alanine--poly(phosphoribitol) ligase subunit DltA [K03367; EC 6.1.1.13]
  dltB (Ami3637_11685): D-alanyl-lipoteichoic acid biosynthesis protein DltB [K03739]
  dltC (Ami3637_11690): D-alanine--poly(phosphoribitol) ligase subunit 2 [K14188; EC 6.1.1.13]
  dltD (Ami3637_11695): D-alanyl-lipoteichoic acid biosynthesis protein DltD [K03740]
  Ami3637_04170: DUF2156 domain-containing protein [K14205; EC 2.3.2.3]
  Ami3637_16220: DUF2156 domain-containing protein [K14205; EC 2.3.2.3]
  vanA (Ami3637_13565): D-alanine--(R)-lactate ligase [K15739; EC 6.1.2.1]
  Ami3637_13560: D-lactate dehydrogenase VanH-E [K18347; EC 1.1.1.-]
  Ami3637_03095: peptidase M15 [K08641; EC 3.4.13.22]
  vanX (Ami3637_13570): D-Ala-D-Ala dipeptidase VanX [K08641; EC 3.4.13.22]
  Ami3637_09720: D-alanyl-D-alanine carboxypeptidase family protein [K07260; EC 3.4.17.14]
  Ami3637_09905: D-alanyl-D-alanine carboxypeptidase family protein [K07260; EC 3.4.17.14]
  Ami3637_07390: hypothetical protein [K20487; EC 2.7.13.3]
  Ami3637_07395: response regulator [K20488]
  Ami3637_07410: lantibiotic protection ABC transporter ATP-binding subunit [K20490]
  Ami3637_07405: lantibiotic immunity ABC transporter MutE/EpiE family permease subunit [K20491]
  Ami3637_07400: lantibiotic immunity ABC transporter MutG family permease subunit [K20492]
  spo0A (Ami3637_16410): sporulation transcription factor Spo0A [K07699]
  Ami3637_08555: NAD-dependent malic enzyme [K00027; EC 1.1.1.38]
  Ami3637_05095: hypothetical protein [K07813]
  Ami3637_05640: carbon storage regulator [K03563]
  Ami3637_00500: hypothetical protein [K02651]
  Ami3637_02085: Flp family type IVb pilin [K02651]
  cpaB (Ami3637_02075): Flp pilus assembly protein CpaB [K02279]
  Ami3637_02070: AAA family ATPase [K02282]
  Ami3637_00515: CpaF family protein [K02283; EC 7.4.2.8]
  Ami3637_02065: CpaF family protein [K02283; EC 7.4.2.8]
  Ami3637_13085: hypothetical protein [K02283; EC 7.4.2.8]
  Ami3637_00510: hypothetical protein [K12510]
  Ami3637_02060: type II secretion protein F [K12510]
  Ami3637_00505: hypothetical protein [K12511]
  Ami3637_02055: hypothetical protein [K12511]
  Ami3637_08075: glutamine synthetase [K01915; EC 6.3.1.2]
  Ami3637_13820: AAA domain-containing protein [K07714]
  Ami3637_04905: 3-oxoacid CoA-transferase subunit A [K01034; EC 2.8.3.8, 2.8.3.9]
  Ami3637_09165: 3-oxoacid CoA-transferase subunit A [K01034; EC 2.8.3.8, 2.8.3.9]
  Ami3637_04900: 3-oxoacid CoA-transferase subunit B [K01035; EC 2.8.3.8, 2.8.3.9]
  Ami3637_09170: 3-oxoacid CoA-transferase subunit B [K01035; EC 2.8.3.8, 2.8.3.9]
  Ami3637_08500: acetyl-CoA C-acyltransferase [K00626; EC 2.3.1.9]
  rpoN (Ami3637_12680): RNA polymerase factor sigma-54 [K03092]
  Ami3637_05595: methyltransferase [K00575; EC 2.1.1.80]
  Ami3637_00445: HAMP domain-containing protein [K03406]
  Ami3637_00450: HAMP domain-containing protein [K03406]
  Ami3637_01200: HAMP domain-containing protein [K03406]
  Ami3637_01445: HAMP domain-containing protein [K03406]
  Ami3637_04045: transporter substrate-binding domain-containing protein [K03406]
  Ami3637_07200: HAMP domain-containing protein [K03406]
  Ami3637_07725: HAMP domain-containing protein [K03406]
  Ami3637_08130: HAMP domain-containing protein [K03406]
  Ami3637_08165: HAMP domain-containing protein [K03406]
  Ami3637_08170: HAMP domain-containing protein [K03406]
  Ami3637_09365: HAMP domain-containing protein [K03406]
  Ami3637_10210: HAMP domain-containing protein [K03406]
  Ami3637_10215: HAMP domain-containing protein [K03406]
  Ami3637_10465: chemotaxis protein [K03406]
  Ami3637_11575: HAMP domain-containing protein [K03406]
  Ami3637_12460: HAMP domain-containing protein [K03406]
  Ami3637_13655: HAMP domain-containing protein [K03406]
  Ami3637_14105: HAMP domain-containing protein [K03406]
  Ami3637_14565: HAMP domain-containing protein [K03406]
  Ami3637_15525: HAMP domain-containing protein [K03406]
  Ami3637_15560: HAMP domain-containing protein [K03406]
  Ami3637_16880: hypothetical protein [K03406]
  Ami3637_16885: HAMP domain-containing protein [K03406]
  Ami3637_16890: HAMP domain-containing protein [K03406]
  Ami3637_05590: chemotaxis protein CheA [K03407; EC 2.7.13.3]
  Ami3637_00870: response regulator [K03413]
  Ami3637_05775: response regulator [K03413]
  cheB (Ami3637_05600): chemotaxis-specific protein-glutamate methyltransferase CheB [K03412; EC 3.1.1.61, 3.5.1.44]
  Ami3637_07740: response regulator [K03415]
  Ami3637_13600: histidine kinase [K07717; EC 2.7.13.3]
  Ami3637_00680: low molecular weight phosphotyrosine protein phosphatase [K25307; EC 3.1.3.48]
  Ami3637_08590: UDP-N-acetylglucosamine 2-epimerase (non-hydrolyzing) [K01791; EC 5.1.3.14]
  Ami3637_01820: nucleotide sugar dehydrogenase [K02472; EC 1.1.1.336]
  Ami3637_05610: hypothetical protein [K02398]

Name of this pathway: Two-component system - Aminipila terrae
KEGG pathway amic02020
Class: Environmental Information Processing > Signal transduction
